Organism: Sulfitobacter brevis. Proteins placed by automatic annotation (unreviewed entries).

Sub-pathway: S-methyl-5-thio-alpha-D-ribose 1-phosphate from S-methyl-5'-thioadenosine (phosphorylase route)
Step 1 of 1: S-methyl-5'-thioadenosine phosphorylase (EC 2.4.2.28). Genes: mtnP (SAMN04488523_10796, A0A1I2AL97)
  S-methyl-5'-thioadenosine + phosphate = 5-(methylsulfanyl)-alpha-D-ribose 1-phosphate + adenine [RHEA:11852]

Pathway: L-methionine biosynthesis via salvage pathway (amino-acid biosynthesis) in Sulfitobacter brevis.
